N-acetylneuraminate metabolism in Orthonyx spaldingii

Class: Amino-sugar metabolism. Proteins placed by automatic annotation (unreviewed entries).

Member: N-acylneuraminate cytidylyltransferase (EC 2.7.7.43). Genes: Cmas (ORTSPA_R05497, A0A7K8H1G5)
  an N-acylneuraminate + CTP = a CMP-N-acyl-beta-neuraminate + diphosphate [RHEA:11344]
